A KEGG organism pathway
Organism: Qipengyuania soli (Prokaryotes > Bacteria > Alphaproteobacteria > Qipengyuania)
Projected from a reference pathway through KEGG orthologs, so not all of it need apply to this organism.

Reactions:
- Palmitoyl-CoA => Hexadecanoic acid. Palmitoyl-CoA + H2O <=> CoA + Hexadecanoic acid (R01274, EC 3.1.2.2, 3.1.2.20, 3.1.2.-). Catalysed by acyl-CoA thioesterase I: IRL76_08815; acyl-CoA thioesterase II: IRL76_03010; acyl-CoA thioesterase: IRL76_05655.

Name of this pathway: Biosynthesis of unsaturated fatty acids - Qipengyuania soli
KEGG pathway qso01040
Class: Metabolism > Lipid metabolism
